Protein glycosylation in Pelecanus crispus

Class: Protein modification. Proteins placed by automatic annotation (unreviewed entries).

Member: alpha-1,6-mannosyl-glycoprotein 2-beta-N-acetylglucosaminyltransferase (EC 2.4.1.143). Genes: N334_10364 (A0A091SHY3)
  an N(4)-{beta-D-GlcNAc-(1->2)-alpha-D-Man-(1->3)-[alpha-D-Man-(1->6)]-beta-D-Man-(1->4)-beta-D-GlcNAc-(1->4)-beta-D-GlcNAc}-L-asparaginyl-[protein] + UDP-N-acetyl-alpha-D-glucosamine = N(4)-{beta-D-GlcNAc-(1->2)-alpha-D-Man-(1->3)-[beta-D-GlcNAc-(1->2)-alpha-D-Man-(1->6)]-beta-D-Man-(1->4)-beta-D-GlcNAc-(1->4)-beta-D-GlcNAc}-L-asparaginyl-[protein] + UDP + H(+) [RHEA:12941]
Member: dolichyldiphosphatase (EC 3.6.1.43). Genes: N334_07107 (A0A091SQU9)
  a di-trans,poly-cis-dolichyl diphosphate + H2O = a di-trans,poly-cis-dolichyl phosphate + phosphate + H(+) [RHEA:14385]
Member: N-acetylgalactosaminide beta-1,3-galactosyltransferase (EC 2.4.1.122). Genes: N334_02056 (A0A091SQA8)
  an N-acetyl-alpha-D-galactosaminyl derivative + UDP-alpha-D-galactose = a beta-D-galactosyl-(1->3)-N-acetyl-alpha-D-galactosaminyl derivative + UDP + H(+) [RHEA:15621]
Member: alpha-1,6-mannosyl-glycoprotein 6-beta-N-acetylglucosaminyltransferase (EC 2.4.1.155). Genes: N334_02919 (A0A091TIB6)
  N(4)-{beta-D-GlcNAc-(1->2)-[beta-D-GlcNAc-(1->4)]-alpha-D-Man-(1->3)-[beta-D-GlcNAc-(1->2)-alpha-D-Man-(1->6)]-beta-D-Man-(1->4)-beta-D-GlcNAc-(1->4)-beta-D-GlcNAc}-L-asparaginyl-[protein] + UDP-N-acetyl-alpha-D-glucosamine = N(4)-{beta-D-GlcNAc-(1->2)-[beta-D-GlcNAc-(1->4)]-alpha-D-Man-(1->3)-[beta-D-GlcNAc-(1->2)-[beta-D-GlcNAc-(1->6)]-alpha-D-Man-(1->6)]-beta-D-Man-(1->4)-beta-D-GlcNAc-(1->4)-beta-D-GlcNAc}-L-asparaginyl-[protein] + UDP + H(+) [RHEA:16921]
Member: N-acetyllactosamine synthase (EC 2.4.1.90). Genes: N334_08237 (A0A091SKA0)
  N-acetyl-D-glucosamine + UDP-alpha-D-galactose = beta-D-galactosyl-(1->4)-N-acetyl-D-glucosamine + UDP + H(+) [RHEA:17745]
Member: dolichyl-phosphate beta-D-mannosyltransferase (EC 2.4.1.83). Genes: N334_03057 (A0A091T1I4)
  a di-trans,poly-cis-dolichyl phosphate + GDP-alpha-D-mannose = a di-trans,poly-cis-dolichyl beta-D-mannosyl phosphate + GDP [RHEA:21184]
Member: dolichyl-diphosphooligosaccharide--protein glycotransferase (EC 2.4.99.18). Genes: N334_07956 (A0A091SN31), N334_04846 (A0A091SZK7)
  a di-trans,poly-cis-dolichyl diphosphooligosaccharide + L-asparaginyl-[protein] = N(4)-(oligosaccharide-(1->4)-N-acetyl-beta-D-glucosaminyl-(1->4)-N-acetyl-beta-D-glucosaminyl)-L-asparaginyl-[protein] + a di-trans,poly-cis-dolichyl diphosphate + H(+) [RHEA:22980]
Member: galactosylgalactosylxylosylprotein 3-beta-glucuronosyltransferase (EC 2.4.1.135). Genes: N334_03744 (A0A091SCC8), N334_12920 (A0A091T3J5)
  3-O-(beta-D-galactosyl-(1->3)-beta-D-galactosyl-(1->4)-beta-D-xylosyl)-L-seryl-[protein] + UDP-alpha-D-glucuronate = 3-O-(beta-D-GlcA-(1->3)-beta-D-Gal-(1->3)-beta-D-Gal-(1->4)-beta-D-Xyl)-L-seryl-[protein] + UDP + H(+) [RHEA:24168]
Member: GDP-Man:Man3GlcNAc2-PP-dolichol alpha-1,2-mannosyltransferase (EC 2.4.1.131). Genes: N334_11052 (A0A091TVB5)
  an alpha-D-Man-(1->3)-[alpha-D-Man-(1->6)]-beta-D-Man-(1->4)-beta-D-GlcNAc-(1->4)-alpha-D-GlcNAc-diphospho-di-trans,poly-cis-dolichol + 2 GDP-alpha-D-mannose = an alpha-D-Man-(1->2)-alpha-D-Man-(1->2)-alpha-D-Man-(1->3)-[alpha-D-Man-(1->6)]-beta-D-Man-(1->4)-beta-D-GlcNAc-(1->4)-alpha-D-GlcNAc-diphospho-di-trans,poly-cis-dolichol + 2 GDP + 2 H(+) [RHEA:29523]
Member: dolichyl-P-Man:Man5GlcNAc2-PP-dolichol alpha-1,3-mannosyltransferase (EC 2.4.1.258). Genes: N334_06441 (A0A091SXM3)
  an alpha-D-Man-(1->2)-alpha-D-Man-(1->2)-alpha-D-Man-(1->3)-[alpha-D-Man-(1->6)]-beta-D-Man-(1->4)-beta-D-GlcNAc-(1->4)-alpha-D-GlcNAc-diphospho-di-trans,poly-cis-dolichol + a di-trans,poly-cis-dolichyl beta-D-mannosyl phosphate = an alpha-D-Man-(1->2)-alpha-D-Man-(1->2)-alpha-D-Man-(1->3)-[alpha-D-Man-(1->3)-alpha-D-Man-(1->6)]-beta-D-Man-(1->4)-beta-D-GlcNAc-(1->4)-alpha-D-GlcNAc-diphospho-di-trans,poly-cis-dolichol + a di-trans,poly-cis-dolichyl phosphate + H(+) [RHEA:29527]
Member: dolichyl-P-Man:Man7GlcNAc2-PP-dolichol alpha-1,6-mannosyltransferase (EC 2.4.1.260). Genes: N334_10401 (A0A091STE1)
  an alpha-D-Man-(1->2)-alpha-D-Man-(1->2)-alpha-D-Man-(1->3)-[alpha-D-Man-(1->2)-alpha-D-Man-(1->3)-alpha-D-Man-(1->6)]-beta-D-Man-(1->4)-beta-D-GlcNAc-(1->4)-alpha-D-GlcNAc-diphospho-di-trans,poly-cis-dolichol + a di-trans,poly-cis-dolichyl beta-D-mannosyl phosphate = an alpha-D-Man-(1->2)-alpha-D-Man-(1->2)-alpha-D-Man-(1->3)-[alpha-D-Man-(1->2)-alpha-D-Man-(1->3)-[alpha-D-Man-(1->6)]-alpha-D-Man-(1->6)]-beta-D-Man-(1->4)-beta-D-GlcNAc-(1->4)-alpha-D-GlcNAc-diphospho-di-trans,poly-cis-dolichol + a di-trans,poly-cis-dolichyl phosphate + H(+) [RHEA:29535]
Member: protein O-mannose beta-1,4-N-acetylglucosaminyltransferase (EC 2.4.1.312). Genes: N334_10109 (A0A091T4M9)
  3-O-(alpha-D-mannosyl)-L-threonyl-[protein] + UDP-N-acetyl-alpha-D-glucosamine = 3-O-(N-acetyl-beta-D-glucosaminyl-(1->4)-alpha-D-mannosyl)-L-threonyl-[protein] + UDP + H(+) [RHEA:37663]
Member: polypeptide N-acetylgalactosaminyltransferase (EC 2.4.1.41). Genes: N334_07808 (A0A091SLX7), N334_00943 (A0A091SNI4), N334_03477 (A0A091SPN1), N334_11073 (A0A091STR0), N334_12266 (A0A091SZB9)
  L-threonyl-[protein] + UDP-N-acetyl-alpha-D-galactosamine = a 3-O-[N-acetyl-alpha-D-galactosaminyl]-L-threonyl-[protein] + UDP + H(+) [RHEA:52424]
  L-seryl-[protein] + UDP-N-acetyl-alpha-D-galactosamine = a 3-O-[N-acetyl-alpha-D-galactosaminyl]-L-seryl-[protein] + UDP + H(+) [RHEA:23956]
Member: dolichyl-phosphate-mannose--protein mannosyltransferase (EC 2.4.1.109). Genes: N334_10175 (A0A091T364)
  a di-trans,poly-cis-dolichyl beta-D-mannosyl phosphate + L-threonyl-[protein] = 3-O-(alpha-D-mannosyl)-L-threonyl-[protein] + a di-trans,poly-cis-dolichyl phosphate + H(+) [RHEA:53396]
  a di-trans,poly-cis-dolichyl beta-D-mannosyl phosphate + L-seryl-[protein] = 3-O-(alpha-D-mannosyl)-L-seryl-[protein] + a di-trans,poly-cis-dolichyl phosphate + H(+) [RHEA:17377]
Member. Genes: N334_13962 (A0A091TI77)
  3-O-(alpha-D-mannosyl)-L-threonyl-[protein] + UDP-N-acetyl-alpha-D-glucosamine = 3-O-(N-acetyl-beta-D-glucosaminyl-(1->2)-alpha-D-mannosyl)-L-threonyl-[protein] + UDP + H(+) [RHEA:54128]
Member. Genes: N334_00865 (A0A091SVE2)
  N(4)-(alpha-D-Man-(1->2)-alpha-D-Man-(1->2)-alpha-D-Man-(1->3)-[alpha-D-Man-(1->2)-alpha-D-Man-(1->3)-[alpha-D-Man-(1->2)-alpha-D-Man-(1->6)]-alpha-D-Man-(1->6)]-beta-D-Man-(1->4)-beta-D-GlcNAc-(1->4)-beta-D-GlcNAc)-L-asparaginyl-[protein] (N-glucan mannose isomer 9A1,2,3B1,2,3) + UDP-alpha-D-glucose = N(4)-(alpha-D-Glc-(1->3)-alpha-D-Man-(1->2)-alpha-D-Man-(1->2)-alpha-D-Man-(1->3)-[alpha-D-Man-(1->2)-alpha-D-Man-(1->3)-[alpha-D-Man-(1->2)-alpha-D-Man-(1->6)]-alpha-D-Man-(1->6)]-beta-D-Man-(1->4)-beta-D-GlcNAc-(1->4)-beta-D-GlcNAc)-L-asparaginyl-[protein] + UDP + H(+) [RHEA:61304]
Other members. Genes: N334_01519 (A0A091SE00), N334_12061 (A0A091SHP7), N334_09243 (A0A091SNR5), N334_12758 (A0A091SY91), N334_04879 (A0A091T0R7), N334_11853 (A0A091TE66), N334_03251 (A0A091TK67), N334_07093 (A0A091TT85), N334_10060 (A0A091TUT4), N334_04553 (A0A091U0C2)
